Type VII secretion system in Lentzea guizhouensis DHS C013

Genome GCF_001701025.1 (Actinomycetota); 4 of 11 orthologous groups present.

- EccB, Type VII secretion system protein EccB (COG6049): BBK82_RS17730 (WP_065915987.1, 543 aa)
- EccC, Type VII secretion system protein EccC (COG6062): BBK82_RS15980 (WP_065915728.1, 517 aa), BBK82_RS17755 (WP_065915990.1, 1337 aa)
- EspF, Type VII secretion-associated protein EspF (COG6053): BBK82_RS00185 (WP_065913150.1, 98 aa), BBK82_RS15510 (WP_065915653.1, 116 aa), BBK82_RS31890 (WP_065918306.1, 101 aa)
- EspG, Type VII secretion-associated protein EspG (COG6054): BBK82_RS04540 (WP_065913868.1, 234 aa), BBK82_RS05455 (WP_065914018.1, 259 aa), BBK82_RS13510 (WP_065915336.1, 250 aa), BBK82_RS15785 (WP_237048216.1, 245 aa), BBK82_RS15970 (WP_065915726.1, 268 aa), BBK82_RS18860 (WP_083268031.1, 271 aa), BBK82_RS31860 (WP_065918300.1, 251 aa), BBK82_RS31900 (WP_065918308.1, 253 aa), BBK82_RS32295 (WP_065921511.1, 209 aa), BBK82_RS37655 (WP_065919201.1, 257 aa), BBK82_RS43640 (WP_065920149.1, 259 aa), BBK82_RS56015 (WP_154697405.1, 678 aa)
Not found in this genome: EccA (COG1223), EccE (COG6050), EspE (COG6052), EspH (COG6055), EspJ (COG6056), EspK (COG6057), EssA (COG6051)
